D-ribose degradation in Pauljensenia hongkongensis

Class: Carbohydrate metabolism. Proteins placed by automatic annotation (unreviewed entries).

Sub-pathway: D-ribose 5-phosphate from beta-D-ribopyranose
Step 2 of 2: ribokinase (EC 2.7.1.15). Genes: rbsK (BH719_08355, A0A1D8B3Z0)
  D-ribose + ATP = D-ribose 5-phosphate + ADP + H(+) [RHEA:13697]
